Protein translocation > endoplasmic reticulum > co-translational insertion system > SRP (signal recognition particle) receptor complex > component SR-alpha
Brachypodium distachyon, MapMan bin assignment (PLAZA 5.0)

Identifier: 23.3.1.2.1
Parent bin: Protein translocation > endoplasmic reticulum > co-translational insertion system > SRP (signal recognition particle) receptor complex

Genes assigned to this bin (2):
- LOC100837281 (signal recognition particle receptor subunit alpha)
- LOC100840054 (signal recognition particle receptor subunit alpha)
